Disease: maple syrup urine disease type IA
Species: Mus musculus
Database: Rat Genome Database disease ontology annotations
Description: A maple syrup urine disease characterized by mental and physical retardation, feeding problems, and a maple syrup odor to the urine that has material basis in homozygous or compound heterozygous mutation in the BCKDHA gene, which encodes the E1-alpha subunit of the branched-chain alpha-keto acid dehydrogenase complex (BCKDC), on chromosome 19q13.
Identifier: DOID:0061203
Synonyms: BCKDHA-RELATED DISORDER; Maple Syrup Urine Disease, Intermediate, Type IA; Maple Syrup Urine Disease, Type 1A; MSUD1A
Parent terms: is a autosomal recessive disease; is a maple syrup urine disease
Evidence codes: ISO sequence orthology

Genes annotated directly (4):
- Bckdk (branched chain ketoacid dehydrogenase kinase): ISO from ClinVar PMID:25741868
- Dbt (dihydrolipoamide branched chain transacylase E2): ISO from ClinVar PMID:1547285
- Bckdhb (branched chain ketoacid dehydrogenase E1, beta polypeptide): ISO from ClinVar PMID:11448970
- Bckdha (branched chain ketoacid dehydrogenase E1, alpha polypeptide): ISO from OMIM; ISO from ClinVar PMID:10694918
